Organism: Cellulomonas flavigena DSM 20109. Proteins placed by automatic annotation (unreviewed entries).

Sub-pathway: 2-oxobutanoate from pyruvate
Step 1 of 3: (R)-citramalate synthase (EC 2.3.3.21). Genes: Cfla_1170 (D5ULN2)
  pyruvate + acetyl-CoA + H2O = (3R)-citramalate + CoA + H(+) [RHEA:19045]

Sub-pathway: L-isoleucine from 2-oxobutanoate
Step 1 of 4: acetolactate synthase (EC 2.2.1.6). Genes: Cfla_1163 (D5ULM5), Cfla_1164 (D5ULM6)
  2 pyruvate + H(+) = (2S)-2-acetolactate + CO2 [RHEA:25249]
Step 2 of 4: ketol-acid reductoisomerase (NADP(+)) (EC 1.1.1.86); ketol-acid reductoisomerase [NAD(P)(+)] (EC 1.1.1.383). Genes: ilvC (Cfla_1165, D5ULM7)
  (2R)-2,3-dihydroxy-3-methylbutanoate + NADP(+) = (2S)-2-acetolactate + NADPH + H(+) [RHEA:22068]
  (2R,3R)-2,3-dihydroxy-3-methylpentanoate + NADP(+) = (S)-2-ethyl-2-hydroxy-3-oxobutanoate + NADPH + H(+) [RHEA:13493]
Step 3 of 4: dihydroxy-acid dehydratase (EC 4.2.1.9). Genes: ilvD (Cfla_1134, D5ULJ6)
  (2R)-2,3-dihydroxy-3-methylbutanoate = 3-methyl-2-oxobutanoate + H2O [RHEA:24809]
  (2R,3R)-2,3-dihydroxy-3-methylpentanoate = (S)-3-methyl-2-oxopentanoate + H2O [RHEA:27694]
Step 3 of 4: dihydroxy-acid dehydratase (EC 4.2.1.9). Genes: ilvD (Cfla_1130, D5ULJ2)
  (2R,3R)-2,3-dihydroxy-3-methylpentanoate = (S)-3-methyl-2-oxopentanoate + H2O [RHEA:27694]
  (2R)-2,3-dihydroxy-3-methylbutanoate = 3-methyl-2-oxobutanoate + H2O [RHEA:24809]
Step 4 of 4: branched-chain-amino-acid transaminase (EC 2.6.1.42). Genes: Cfla_1168 (D5ULN0)
  L-leucine + 2-oxoglutarate = 4-methyl-2-oxopentanoate + L-glutamate [RHEA:18321]
  L-isoleucine + 2-oxoglutarate = (S)-3-methyl-2-oxopentanoate + L-glutamate [RHEA:24801]
  L-valine + 2-oxoglutarate = 3-methyl-2-oxobutanoate + L-glutamate [RHEA:24813]
Step 4 of 4: branched-chain-amino-acid transaminase (EC 2.6.1.42). Genes: ilvE (Cfla_3604, D5UDL9)
  L-valine + 2-oxoglutarate = 3-methyl-2-oxobutanoate + L-glutamate [RHEA:24813]
  L-leucine + 2-oxoglutarate = 4-methyl-2-oxopentanoate + L-glutamate [RHEA:18321]
  L-isoleucine + 2-oxoglutarate = (S)-3-methyl-2-oxopentanoate + L-glutamate [RHEA:24801]

Pathway: L-isoleucine biosynthesis (amino-acid biosynthesis) in Cellulomonas flavigena DSM 20109.
